Organism: Capsicum annuum
Source: MapMan bin assignment (PLAZA 5.0)

Genes assigned to this bin (1):
- CAN.G65.220

MapMan bin: RNA processing > pre-mRNA splicing > U6-associated LSm accessory ribonucleoprotein complex > component LSm8
Identifier: 16.2.3.8
Parent bin: RNA processing > pre-mRNA splicing > U6-associated LSm accessory ribonucleoprotein complex
